Organism: Methylobacterium radiodurans. Proteins placed by automatic annotation (unreviewed entries).

Member: 4-hydroxybenzoate polyprenyltransferase (EC 2.5.1.39). Genes: ubiA (DK427_07230, A0A2U8VYM8)
  all-trans-octaprenyl diphosphate + 4-hydroxybenzoate = 4-hydroxy-3-(all-trans-octaprenyl)benzoate + diphosphate [RHEA:27782]
Member: 2-methoxy-6-polyprenyl-1,4-benzoquinol methylase (EC 2.1.1.201); demethylmenaquinone methyltransferase (EC 2.1.1.163). Genes: ubiE (DK427_24545, A0A2U8VYH4)
  a 2-methoxy-6-(all-trans-polyprenyl)benzene-1,4-diol + S-adenosyl-L-methionine = a 5-methoxy-2-methyl-3-(all-trans-polyprenyl)benzene-1,4-diol + S-adenosyl-L-homocysteine + H(+) [RHEA:28286]
  a 2-demethylmenaquinol + S-adenosyl-L-methionine = a menaquinol + S-adenosyl-L-homocysteine + H(+) [RHEA:42640]
Member: 3-demethylubiquinol 3-O-methyltransferase (EC 2.1.1.64); 2-polyprenyl-6-hydroxyphenol methylase (EC 2.1.1.222). Genes: ubiG (DK427_06210, A0A2U8VPT7)
  a 3-demethylubiquinol + S-adenosyl-L-methionine = a ubiquinol + S-adenosyl-L-homocysteine + H(+) [RHEA:44380]
  a 3-(all-trans-polyprenyl)benzene-1,2-diol + S-adenosyl-L-methionine = a 2-methoxy-6-(all-trans-polyprenyl)phenol + S-adenosyl-L-homocysteine + H(+) [RHEA:31411]
Other members. Genes: DK427_12645 (A0A2U8VT61), DK427_17760 (A0A2U8VV63), ubiB (DK427_24550, A0A2U8VXK0)

Pathway: ubiquinone biosynthesis (cofactor biosynthesis) in Methylobacterium radiodurans.
